Organism: Dongibacter bovis. Proteins placed by automatic annotation (unreviewed entries).

Other members. Genes: HF878_09900 (A0A848BFH3)

Pathway: sucrose metabolism (glycan biosynthesis) in Dongibacter bovis.
